# Pbr001424.1 targets

Organism: Pyrus bretschneideri
Source: PlantRegMap
Method: promoter motif matches that lie in conserved elements or pass the FunTFBS conservation filter

Targets with a functional binding site (FunTFBS) (5):
Pbr033635.1, Pbr010040.2, Pbr025468.1, Pbr041652.1, Pbr012819.1

Targets with a motif in a conserved element (16):
Pbr025956.1, Pbr009942.1, Pbr032937.1, Pbr019675.1, Pbr041752.1, Pbr020896.1, Pbr000185.1, Pbr024562.1, Pbr020818.1, Pbr035093.1, Pbr037421.1, Pbr000553.1, Pbr037883.1, Pbr014164.1, Pbr010799.1, Pbr026663.1
